EMBL GEMs Streptomyces lincolnensis NRRL 2936: Glycerophospholipid metabolism
Organism: Streptomyces lincolnensis NRRL 2936
87 reactions and 24 genes.
The model file names no subsystems; reactions are grouped by the subsystem or pathway that their identifiers have in BiGG, VMH, KEGG or MetaCyc, so a group may be only a fragment of its pathway.

1. 2-acyl-glycerophospho-ethanolamine acyltransferase (n-C12:0) (2AGPEAT120)
   2-Acyl-sn-glycero-3-phosphoethanolamine (n-C12:0) + ATP + Dodecanoate (n-C12:0) -> AMP + Phosphatidylethanolamine (didodecanoyl, n-C12:0) + Diphosphate  (cytosol)
   Genes: SLINC_RS36940 [WP_067442726_1] or WP_079164808.1 or WP_079164901.1

2. 2-acyl-glycerophospho-ethanolamine acyltransferase (n-C14:0) (2AGPEAT140)
   2-Acyl-sn-glycero-3-phosphoethanolamine (n-C14:0) + ATP + Tetradecanoate (n-C14:0) -> AMP + Phosphatidylethanolamine (ditetradecanoyl, n-C14:0) + Diphosphate  (cytosol)
   Genes: SLINC_RS36940 [WP_067442726_1] or WP_079164808.1 or WP_079164901.1

3. 2-acyl-glycerophospho-ethanolamine acyltransferase (n-C18:1) (2AGPEAT181)
   2-Acyl-sn-glycero-3-phosphoethanolamine (n-C18:1) + ATP + Octadecenoate (n-C18:1) -> AMP + Phosphatidylethanolamine (dioctadec-11-enoyl, n-C18:1) + Diphosphate  (cytosol)
   Genes: SLINC_RS36940 [WP_067442726_1] or WP_079164808.1 or WP_079164901.1

4. 2-acyl-glycerophospho-glycerol acyltransferase (n-C12:0) (2AGPGAT120)
   2-Acyl-sn-glycero-3-phosphoglycerol (n-C12:0) + ATP + Dodecanoate (n-C12:0) -> AMP + Phosphatidylglycerol (didodecanoyl, n-C12:0) + Diphosphate  (cytosol)
   Genes: SLINC_RS36940 [WP_067442726_1] or WP_079164808.1 or WP_079164901.1

5. 2-acyl-glycerophospho-glycerol acyltransferase (n-C14:0) (2AGPGAT140)
   2-Acyl-sn-glycero-3-phosphoglycerol (n-C14:0) + ATP + Tetradecanoate (n-C14:0) -> AMP + Phosphatidylglycerol (ditetradecanoyl, n-C14:0) + Diphosphate  (cytosol)
   Genes: SLINC_RS36940 [WP_067442726_1] or WP_079164808.1 or WP_079164901.1

6. 2-acyl-glycerophospho-glycerol acyltransferase (n-C18:1) (2AGPGAT181)
   2-Acyl-sn-glycero-3-phosphoglycerol (n-C18:1) + ATP + Octadecenoate (n-C18:1) -> AMP + Phosphatidylglycerol (dioctadec-11-enoyl, n-C18:1) + Diphosphate  (cytosol)
   Genes: SLINC_RS36940 [WP_067442726_1] or WP_079164808.1 or WP_079164901.1

7. Acyl-(acyl carrier protein):phosphate acyltransferase (C18:0) (ACPPAT180)
   H+ + Octadecanoyl-ACP (n-C18:0ACP) + Phosphate -> Acyl carrier protein + Octadecanoyl-phosphate (n-C18:0)  (cytosol)

8. Acylphosphatase (C18:0) (APH180)
   H2O + Octadecanoyl-phosphate (n-C18:0) -> 2 H+ + Octadecanoate (n-C18:0) + Phosphate  (cytosol)
   Genes: SLINC_RS32035 [WP_067440394_1]

9. 2-acyl-glycerophospho-ethanolamine acyltransferase (n-C18:0) (2AGPEAT180), EC 2.3.1.40
   2-Acyl-sn-glycero-3-phosphoethanolamine (n-C18:0) + ATP + Octadecanoate (n-C18:0) -> AMP + Phosphatidylethanolamine (dioctadecanoyl, n-C18:0) + Diphosphate  (cytosol)
   Genes: SLINC_RS36940 [WP_067442726_1] or WP_079164808.1 or WP_079164901.1

10. 2-acyl-glycerophospho-glycerol acyltransferase (n-C18:0) (2AGPGAT180)
   2-Acyl-sn-glycero-3-phosphoglycerol (n-C18:0) + ATP + Octadecanoate (n-C18:0) -> AMP + Phosphatidylglycerol (dioctadecanoyl, n-C18:0) + Diphosphate  (cytosol)
   Genes: SLINC_RS36940 [WP_067442726_1] or WP_079164808.1 or WP_079164901.1

11. Aldose reductase (acetol) (ALR4x)
   Acetol + H+ + Nicotinamide adenine dinucleotide - reduced -> (R)-Propane-1,2-diol + Nicotinamide adenine dinucleotide  (cytosol)

12. Diacylglycerol kinase (n-C18:0) (DAGK180)
   1,2-Diacyl-sn-glycerol (dioctadecanoyl, n-C18:0) + ATP -> ADP + H+ + 1,2-dioctadecanoyl-sn-glycerol 3-phosphate  (cytosol)
   Genes: SLINC_RS29985 [WP_067439376_1]

13. CDP-diacylglycerol synthetase (n-C18:0) (DASYN180), EC 2.7.7.41
   CTP + H+ + 1,2-dioctadecanoyl-sn-glycerol 3-phosphate -> CDP-1,2-dioctadecanoylglycerol + Diphosphate  (cytosol)

14. Phosphatidylserine syntase (n-C18:0) (PSSA180), EC 2.7.8.8
   CDP-1,2-dioctadecanoylglycerol + L-Serine -> CMP + H+ + Phosphatidylserine (dioctadecanoyl, n-C18:0)  (cytosol)

15. Phosphatidylserine decarboxylase (n-C18:0) (PSD180), EC 4.1.1.65
   H+ + Phosphatidylserine (dioctadecanoyl, n-C18:0) -> CO2 + Phosphatidylethanolamine (dioctadecanoyl, n-C18:0)  (cytosol)

16. Glycerophosphodiester phosphodiesterase (Glycerophosphoglycerol) (GPDDA4), EC 3.1.4.46
   Glycerophosphoglycerol + H2O -> Glycerol + Glycerol 3-phosphate + H+  (cytosol)
   Genes: SLINC_RS11990 [WP_067430619_1] or SLINC_RS13680 [WP_067431502_1]

17. Glycerol-3-phosphate acyltransferase (C12:0) (G3PAT120), EC 2.3.1.15
   Dodecanoyl-ACP (n-C12:0ACP) + Glycerol 3-phosphate -> 1-dodecanoyl-sn-glycerol 3-phosphate + Acyl carrier protein  (cytosol)

18. 1-tetradecanoyl-sn-glycerol 3-phosphate O-acyltransferase (n-C12:0) (AGPAT120), EC 2.3.1.51
   1-dodecanoyl-sn-glycerol 3-phosphate + Dodecanoyl-ACP (n-C12:0ACP) -> Acyl carrier protein + 1,2-didodecanoyl-sn-glycerol 3-phosphate  (cytosol)
   Genes: SLINC_RS50535 [WP_079164939_1]

19. Phosphatidate phosphatase (n-C12:0) (PAPA120)
   H2O + 1,2-didodecanoyl-sn-glycerol 3-phosphate -> 1,2-Diacyl-sn-glycerol (didodecanoyl, n-C12:0) + Phosphate  (cytosol)

20. Diacylglycerol kinase (n-C12:0) (DAGK120)
   1,2-Diacyl-sn-glycerol (didodecanoyl, n-C12:0) + ATP -> ADP + H+ + 1,2-didodecanoyl-sn-glycerol 3-phosphate  (cytosol)
   Genes: SLINC_RS29985 [WP_067439376_1]

21. Glycerol-3-phosphate acyltransferase (C14:0) (G3PAT140), EC 2.3.1.15
   Glycerol 3-phosphate + Myristoyl-ACP (n-C14:0ACP) -> 1-tetradecanoyl-sn-glycerol 3-phosphate + Acyl carrier protein  (cytosol)

22. 1-tetradecanoyl-sn-glycerol 3-phosphate O-acyltransferase (n-C14:0) (AGPAT140), EC 2.3.1.51
   1-tetradecanoyl-sn-glycerol 3-phosphate + Myristoyl-ACP (n-C14:0ACP) -> Acyl carrier protein + 1,2-ditetradecanoyl-sn-glycerol 3-phosphate  (cytosol)
   Genes: SLINC_RS50535 [WP_079164939_1]

23. Phosphatidate phosphatase (n-C14:0) (PAPA140)
   H2O + 1,2-ditetradecanoyl-sn-glycerol 3-phosphate -> 1,2-Diacyl-sn-glycerol (ditetradecanoyl, n-C14:0) + Phosphate  (cytosol)

24. Diacylglycerol kinase (n-C14:0) (DAGK140)
   1,2-Diacyl-sn-glycerol (ditetradecanoyl, n-C14:0) + ATP -> ADP + H+ + 1,2-ditetradecanoyl-sn-glycerol 3-phosphate  (cytosol)
   Genes: SLINC_RS29985 [WP_067439376_1]

25. Glycerol-3-phosphate acyltransferase (C14:1) (G3PAT141), EC 2.3.1.15
   Glycerol 3-phosphate + Cis-tetradec-7-enoyl-[acyl-carrier protein] (n-C14:1) -> 1-tetradec-7-enoyl-sn-glycerol 3-phosphate + Acyl carrier protein  (cytosol)

26. 1-tetradec-7-enoyl-sn-glycerol 3-phosphate O-acyltransferase (n-C14:1) (AGPAT141), EC 2.3.1.51
   1-tetradec-7-enoyl-sn-glycerol 3-phosphate + Cis-tetradec-7-enoyl-[acyl-carrier protein] (n-C14:1) -> Acyl carrier protein + 1,2-ditetradec-7-enoyl-sn-glycerol 3-phosphate  (cytosol)
   Genes: SLINC_RS50535 [WP_079164939_1]

27. Phosphatidate phosphatase (n-C14:1) (PAPA141)
   H2O + 1,2-ditetradec-7-enoyl-sn-glycerol 3-phosphate -> 1,2-Diacyl-sn-glycerol (ditetradec-7-enoyl, n-C14:1) + Phosphate  (cytosol)

28. Diacylglycerol kinase (n-C14:1) (DAGK141)
   1,2-Diacyl-sn-glycerol (ditetradec-7-enoyl, n-C14:1) + ATP -> ADP + H+ + 1,2-ditetradec-7-enoyl-sn-glycerol 3-phosphate  (cytosol)
   Genes: SLINC_RS29985 [WP_067439376_1]

29. Glycerol-3-phosphate acyltransferase (C16:0) (G3PAT160), EC 2.3.1.15
   Glycerol 3-phosphate + Palmitoyl-ACP (n-C16:0ACP) -> 1-hexadecanoyl-sn-glycerol 3-phosphate + Acyl carrier protein  (cytosol)

30. 1-hexadecanoyl-sn-glycerol 3-phosphate O-acyltransferase (n-C16:0) (AGPAT160), EC 2.3.1.51
   1-hexadecanoyl-sn-glycerol 3-phosphate + Palmitoyl-ACP (n-C16:0ACP) -> Acyl carrier protein + 1,2-dihexadecanoyl-sn-glycerol 3-phosphate  (cytosol)
   Genes: SLINC_RS07385 [WP_067428154_1] or WP_067429907.1 or SLINC_RS50535 [WP_079164939_1]

31. CDP-diacylglycerol synthetase (n-C16:0) (DASYN160), EC 2.7.7.41
   CTP + H+ + 1,2-dihexadecanoyl-sn-glycerol 3-phosphate -> CDP-1,2-dihexadecanoylglycerol + Diphosphate  (cytosol)
   Genes: WP_079165194.1

32. CDPPT160
   CDP-1,2-dihexadecanoylglycerol + Myo-Inositol -> CMP + H+ + Phosphatidyl 1D myo inositol  (cytosol)
   Genes: pgsA [WP_067429037_1]

33. Phosphatidylglycerol synthase (n-C16:0) (PGSA160), EC 2.7.8.5
   CDP-1,2-dihexadecanoylglycerol + Glycerol 3-phosphate -> CMP + H+ + Phosphatidylglycerophosphate (dihexadecanoyl, n-C16:0)  (cytosol)
   Genes: SLINC_RS08330 [WP_067428628_1] or pgsA [WP_067440794_1]

34. Phosphatidylserine syntase (n-C16:0) (PSSA160), EC 2.7.8.8
   CDP-1,2-dihexadecanoylglycerol + L-Serine -> CMP + H+ + Phosphatidylserine (dihexadecanoyl, n-C16:0)  (cytosol)

35. Phosphatidylserine decarboxylase (n-C16:0) (PSD160), EC 4.1.1.65
   H+ + Phosphatidylserine (dihexadecanoyl, n-C16:0) -> CO2 + Phosphatidylethanolamine (dihexadecanoyl, n-C16:0)  (cytosol)

36. Phosphatidate phosphatase (n-C16:0) (PAPA160), EC 3.1.3.4
   H2O + 1,2-dihexadecanoyl-sn-glycerol 3-phosphate -> 1,2-Diacyl-sn-glycerol (dihexadecanoyl, n-C16:0) + Phosphate  (cytosol)
   Genes: SLINC_RS41620 [WP_067443601_1]

37. Diacylglycerol kinase (n-C16:0) (DAGK160), EC 2.7.1.107
   1,2-Diacyl-sn-glycerol (dihexadecanoyl, n-C16:0) + ATP -> ADP + H+ + 1,2-dihexadecanoyl-sn-glycerol 3-phosphate  (cytosol)
   Genes: SLINC_RS29985 [WP_067439376_1] or SLINC_RS31475 [WP_067440116_1]

38. Glycerol-3-phosphate acyltransferase (C16:1) (G3PAT161), EC 2.3.1.15
   Glycerol 3-phosphate + Cis-hexadec-9-enoyl-[acyl-carrier protein] (n-C16:1) -> 1-hexadec-9-enoyl-sn-glycerol 3-phosphate + Acyl carrier protein  (cytosol)

39. 1-hexadec-7-enoyl-sn-glycerol 3-phosphate O-acyltransferase (n-C16:1) (AGPAT161), EC 2.3.1.51
   1-hexadec-9-enoyl-sn-glycerol 3-phosphate + Cis-hexadec-9-enoyl-[acyl-carrier protein] (n-C16:1) -> Acyl carrier protein + 1,2-dihexadec-9-enoyl-sn-glycerol 3-phosphate  (cytosol)
   Genes: WP_067429907.1 or SLINC_RS50535 [WP_079164939_1]

40. Phosphatidate phosphatase (n-C16:1) (PAPA161)
   H2O + 1,2-dihexadec-9-enoyl-sn-glycerol 3-phosphate -> 1,2-Diacyl-sn-glycerol (dihexadec-9-enoyl, n-C16:1) + Phosphate  (cytosol)

41. Diacylglycerol kinase (n-C16:1) (DAGK161)
   1,2-Diacyl-sn-glycerol (dihexadec-9-enoyl, n-C16:1) + ATP -> ADP + H+ + 1,2-dihexadec-9-enoyl-sn-glycerol 3-phosphate  (cytosol)
   Genes: SLINC_RS29985 [WP_067439376_1]

42. Glycerol-3-phosphate acyltransferase (C18:0) (G3PAT180), EC 2.3.1.15
   Glycerol 3-phosphate + Octadecanoyl-ACP (n-C18:0ACP) -> 1-octadecanoyl-sn-glycerol 3-phosphate + Acyl carrier protein  (cytosol)

43. 1-octadecanoyl-sn-glycerol 3-phosphate O-acyltransferase (n-C18:0) (AGPAT180), EC 2.3.1.51
   1-octadecanoyl-sn-glycerol 3-phosphate + Octadecanoyl-ACP (n-C18:0ACP) -> Acyl carrier protein + 1,2-dioctadecanoyl-sn-glycerol 3-phosphate  (cytosol)
   Genes: WP_067429907.1 or SLINC_RS50535 [WP_079164939_1]

44. Glycerol-3-phosphate acyltransferase (C18:1) (G3PAT181), EC 2.3.1.15
   Glycerol 3-phosphate + Cis-octadec-11-enoyl-[acyl-carrier protein] (n-C18:1) -> 1-octadec-11-enoyl-sn-glycerol 3-phosphate + Acyl carrier protein  (cytosol)

45. 1-octadec-7-enoyl-sn-glycerol 3-phosphate O-acyltransferase (n-C18:1) (AGPAT181), EC 2.3.1.51
   1-octadec-11-enoyl-sn-glycerol 3-phosphate + Cis-octadec-11-enoyl-[acyl-carrier protein] (n-C18:1) -> Acyl carrier protein + 1,2-dioctadec-11-enoyl-sn-glycerol 3-phosphate  (cytosol)
   Genes: WP_067429907.1 or SLINC_RS50535 [WP_079164939_1]

46. Phosphatidate phosphatase (n-C18:1) (PAPA181)
   H2O + 1,2-dioctadec-11-enoyl-sn-glycerol 3-phosphate -> 1,2-Diacyl-sn-glycerol (dioctadec-11-enoyl, n-C18:1) + Phosphate  (cytosol)

47. Diacylglycerol kinase (n-C18:1) (DAGK181)
   1,2-Diacyl-sn-glycerol (dioctadec-11-enoyl, n-C18:1) + ATP -> ADP + H+ + 1,2-dioctadec-11-enoyl-sn-glycerol 3-phosphate  (cytosol)
   Genes: SLINC_RS29985 [WP_067439376_1]

48. Glycerol-3-phosphate dehydrogenase (NAD) (G3PD1), EC 1.1.1.94
   Glycerol 3-phosphate + Nicotinamide adenine dinucleotide <-> Dihydroxyacetone phosphate + H+ + Nicotinamide adenine dinucleotide - reduced  (cytosol)
   Genes: SLINC_RS31935 [WP_067440346_1] or SLINC_RS38765 [WP_067443101_1] or SLINC_RS42310 [WP_067443717_1] or SLINC_RS27390 [WP_079164745_1]

49. Lysophospholipase L2 (2-acylglycerophosphotidate, n-C14:1) (LPLIPAL2A141), EC 3.1.1.5
   2-tetradec-7-enoyl-sn-glycerol 3-phosphate + H2O -> Glycerol 3-phosphate + 2 H+ + Tetradecenoate (n-C14:1)  (cytosol)

50. 2-acyl-glycerophospho-ethanolamine acyltransferase (n-C14:1) (2AGPEAT141)
   2-Acyl-sn-glycero-3-phosphoethanolamine (n-C14:1) + ATP + Tetradecenoate (n-C14:1) -> AMP + Phosphatidylethanolamine (ditetradec-7-enoyl, n-C14:1) + Diphosphate  (cytosol)
   Genes: SLINC_RS36940 [WP_067442726_1] or WP_079164808.1 or WP_079164901.1

51. 2-acyl-glycerophospho-glycerol acyltransferase (n-C14:1) (2AGPGAT141)
   2-Acyl-sn-glycero-3-phosphoglycerol (n-C14:1) + ATP + Tetradecenoate (n-C14:1) -> AMP + Phosphatidylglycerol (ditetradec-7-enoyl, n-C14:1) + Diphosphate  (cytosol)
   Genes: SLINC_RS36940 [WP_067442726_1] or WP_079164808.1 or WP_079164901.1

52. Lysophospholipase L2 (2-acylglycerophosphotidate, n-C16:1) (LPLIPAL2A161)
   2-hexadec-9-enoyl-sn-glycerol 3-phosphate + H2O -> Glycerol 3-phosphate + 2 H+ + Hexadecenoate (n-C16:1)  (cytosol)

53. 2-acyl-glycerophospho-ethanolamine acyltransferase (n-C16:1) (2AGPEAT161)
   2-Acyl-sn-glycero-3-phosphoethanolamine (n-C16:1) + ATP + Hexadecenoate (n-C16:1) -> AMP + Phosphatidylethanolamine (dihexadec-9enoyl, n-C16:1) + Diphosphate  (cytosol)
   Genes: SLINC_RS36940 [WP_067442726_1] or WP_079164808.1 or WP_079164901.1

54. 2-acyl-glycerophospho-glycerol acyltransferase (n-C16:1) (2AGPGAT161)
   2-Acyl-sn-glycero-3-phosphoglycerol (n-C16:1) + ATP + Hexadecenoate (n-C16:1) -> AMP + Phosphatidylglycerol (dihexadec-9-enoyl, n-C16:1) + Diphosphate  (cytosol)
   Genes: SLINC_RS36940 [WP_067442726_1] or WP_079164808.1 or WP_079164901.1

55. Lysophospholipase L2 (2-acylglycerophosphoethanolamine, n-C16:0) (LPLIPAL2E160), EC 3.1.1.5
   2-Acyl-sn-glycero-3-phosphoethanolamine (n-C16:0) + H2O -> Sn-Glycero-3-phosphoethanolamine + H+ + Hexadecanoate (n-C16:0)  (cytosol)
   Genes: SLINC_RS12910 [WP_067431088_1]

56. Glycerophosphodiester phosphodiesterase (Glycerophosphoethanolamine) (GPDDA2), EC 3.1.4.46
   Sn-Glycero-3-phosphoethanolamine + H2O -> Ethanolamine + Glycerol 3-phosphate + H+  (cytosol)
   Genes: SLINC_RS08550 [WP_067428749_1] or SLINC_RS09295 [WP_067429152_1] or SLINC_RS11990 [WP_067430619_1] or SLINC_RS13680 [WP_067431502_1] or SLINC_RS22195 [WP_067435908_1] or SLINC_RS32350 [WP_067440552_1]

57. 2-acyl-glycerophospho-ethanolamine acyltransferase (n-C16:0) (2AGPEAT160), EC 2.3.1.40
   2-Acyl-sn-glycero-3-phosphoethanolamine (n-C16:0) + ATP + Hexadecanoate (n-C16:0) -> AMP + Phosphatidylethanolamine (dihexadecanoyl, n-C16:0) + Diphosphate  (cytosol)
   Genes: SLINC_RS36940 [WP_067442726_1] or WP_079164808.1 or WP_079164901.1

58. 2-acyl-glycerophospho-glycerol acyltransferase (n-C16:0) (2AGPGAT160)
   2-Acyl-sn-glycero-3-phosphoglycerol (n-C16:0) + ATP + Hexadecanoate (n-C16:0) -> AMP + Phosphatidylglycerol (dihexadecanoyl, n-C16:0) + Diphosphate  (cytosol)
   Genes: SLINC_RS36940 [WP_067442726_1] or WP_079164808.1 or WP_079164901.1

59. Lysophospholipase L2 (2-acylglycerophosphoethanolamine, n-C18:0) (LPLIPAL2E180), EC 3.1.1.5
   2-Acyl-sn-glycero-3-phosphoethanolamine (n-C18:0) + H2O -> Sn-Glycero-3-phosphoethanolamine + H+ + Octadecanoate (n-C18:0)  (cytosol)
   Genes: SLINC_RS12910 [WP_067431088_1]

60. Phosphatidate phosphatase (periplasmic, n-C16:0) (PAPA160pp), EC 3.1.3.4
   H2O + 1,2-dihexadecanoyl-sn-glycerol 3-phosphate -> 1,2-Diacyl-sn-glycerol (dihexadecanoyl, n-C16:0) + Phosphate  (periplasm)

61. Phosphatidate phosphatase (periplasmic, n-C18:0) (PAPA180pp)
   H2O + 1,2-dioctadecanoyl-sn-glycerol 3-phosphate -> 1,2-Diacyl-sn-glycerol (dioctadecanoyl, n-C18:0) + Phosphate  (periplasm)

62. Phosphatidylglycerol phosphate phosphatase (periplasm, n-C16:0) (PGPP160pp), EC 3.1.3.27
   H2O + Phosphatidylglycerophosphate (dihexadecanoyl, n-C16:0) -> Phosphatidylglycerol (dihexadecanoyl, n-C16:0) + Phosphate  (periplasm)

63. Phospholipase A1 (phosphatidylglycerol, n-C16:0) (periplasm) (PLIPA1G160pp)
   H2O + Phosphatidylglycerol (dihexadecanoyl, n-C16:0) -> 2-Acyl-sn-glycero-3-phosphoglycerol (n-C16:0) + H+ + Hexadecanoate (n-C16:0)  (periplasm)

64. Phospholipase A2 (phosphatidylglycerol, n-C16:0) (periplasm) (PLIPA2G160pp)
   H2O + Phosphatidylglycerol (dihexadecanoyl, n-C16:0) -> 1-Acyl-sn-glycero-3-phosphoglycerol (n-C16:0) + H+ + Hexadecanoate (n-C16:0)  (periplasm)

65. Lysophospholipase L1 (2-acylglycerophosphoglycerol, n-C16:0) (periplasm) (LPLIPAL1G160pp)
   1-Acyl-sn-glycero-3-phosphoglycerol (n-C16:0) + H2O -> Glycerophosphoglycerol + H+ + Hexadecanoate (n-C16:0)  (periplasm)

66. Phospholipase A1 (phosphatidate, n-C14:1) (periplasm) (PLIPA1A141pp), EC 3.1.1.32
   H2O + 1,2-ditetradec-7-enoyl-sn-glycerol 3-phosphate -> 2-tetradec-7-enoyl-sn-glycerol 3-phosphate + Tetradecenoate (n-C14:1)  (periplasm)

67. Phospholipase A1 (phosphatidate, n-C16:1) (periplasm) (PLIPA1A161pp)
   H2O + 1,2-dihexadec-9-enoyl-sn-glycerol 3-phosphate -> 2-hexadec-9-enoyl-sn-glycerol 3-phosphate + Hexadecenoate (n-C16:1)  (periplasm)

68. Phospholipase A1 (phosphatidylethanolamine, n-C12:0) (periplasm) (PLIPA1E120pp)
   H2O + Phosphatidylethanolamine (didodecanoyl, n-C12:0) -> 2-Acyl-sn-glycero-3-phosphoethanolamine (n-C12:0) + Dodecanoate (n-C12:0) + H+  (periplasm)

69. Phospholipase A1 (phosphatidylethanolamine, n-C14:0) (periplasm) (PLIPA1E140pp)
   H2O + Phosphatidylethanolamine (ditetradecanoyl, n-C14:0) -> 2-Acyl-sn-glycero-3-phosphoethanolamine (n-C14:0) + H+ + Tetradecanoate (n-C14:0)  (periplasm)

70. Phospholipase A1 (phosphatidylethanolamine, n-C14:1) (periplasm) (PLIPA1E141pp)
   H2O + Phosphatidylethanolamine (ditetradec-7-enoyl, n-C14:1) -> 2-Acyl-sn-glycero-3-phosphoethanolamine (n-C14:1) + H+ + Tetradecenoate (n-C14:1)  (periplasm)

71. Phospholipase A1 (phosphatidylethanolamine, n-C16:0) (periplasm) (PLIPA1E160pp), EC 3.1.1.32
   H2O + Phosphatidylethanolamine (dihexadecanoyl, n-C16:0) -> 2-Acyl-sn-glycero-3-phosphoethanolamine (n-C16:0) + H+ + Hexadecanoate (n-C16:0)  (periplasm)

72. Phospholipase A1 (phosphatidylethanolamine, n-C16:1) (periplasm) (PLIPA1E161pp)
   H2O + Phosphatidylethanolamine (dihexadec-9enoyl, n-C16:1) -> 2-Acyl-sn-glycero-3-phosphoethanolamine (n-C16:1) + H+ + Hexadecenoate (n-C16:1)  (periplasm)

73. Phospholipase A1 (phosphatidylethanolamine, n-C18:0) (periplasm) (PLIPA1E180pp), EC 3.1.1.32
   H2O + Phosphatidylethanolamine (dioctadecanoyl, n-C18:0) -> 2-Acyl-sn-glycero-3-phosphoethanolamine (n-C18:0) + H+ + Octadecanoate (n-C18:0)  (periplasm)

74. Phospholipase A1 (phosphatidylethanolamine, n-C18:1) (periplasm) (PLIPA1E181pp)
   H2O + Phosphatidylethanolamine (dioctadec-11-enoyl, n-C18:1) -> 2-Acyl-sn-glycero-3-phosphoethanolamine (n-C18:1) + H+ + Octadecenoate (n-C18:1)  (periplasm)

75. Phospholipase A1 (phosphatidylglycerol, n-C12:0) (periplasm) (PLIPA1G120pp)
   H2O + Phosphatidylglycerol (didodecanoyl, n-C12:0) -> 2-Acyl-sn-glycero-3-phosphoglycerol (n-C12:0) + Dodecanoate (n-C12:0) + H+  (periplasm)

76. Phospholipase A1 (phosphatidylglycerol, n-C14:0) (periplasm) (PLIPA1G140pp)
   H2O + Phosphatidylglycerol (ditetradecanoyl, n-C14:0) -> 2-Acyl-sn-glycero-3-phosphoglycerol (n-C14:0) + H+ + Tetradecanoate (n-C14:0)  (periplasm)

77. Phospholipase A1 (phosphatidylglycerol, n-C14:1) (periplasm) (PLIPA1G141pp)
   H2O + Phosphatidylglycerol (ditetradec-7-enoyl, n-C14:1) -> 2-Acyl-sn-glycero-3-phosphoglycerol (n-C14:1) + H+ + Tetradecenoate (n-C14:1)  (periplasm)

78. Phospholipase A1 (phosphatidylglycerol, n-C16:1) (periplasm) (PLIPA1G161pp)
   H2O + Phosphatidylglycerol (dihexadec-9-enoyl, n-C16:1) -> 2-Acyl-sn-glycero-3-phosphoglycerol (n-C16:1) + H+ + Hexadecenoate (n-C16:1)  (periplasm)

79. Phospholipase A1 (phosphatidylglycerol, n-C18:0) (periplasm) (PLIPA1G180pp)
   H2O + Phosphatidylglycerol (dioctadecanoyl, n-C18:0) -> 2-Acyl-sn-glycero-3-phosphoglycerol (n-C18:0) + H+ + Octadecanoate (n-C18:0)  (periplasm)

80. Phospholipase A1 (phosphatidylglycerol, n-C18:1) (periplasm) (PLIPA1G181pp)
   H2O + Phosphatidylglycerol (dioctadec-11-enoyl, n-C18:1) -> 2-Acyl-sn-glycero-3-phosphoglycerol (n-C18:1) + H+ + Octadecenoate (n-C18:1)  (periplasm)

81. Phospholipase A2 (phosphatidate, n-C12:0) (periplasm) (PLIPA2A120pp), EC 3.1.1.4
   H2O + 1,2-didodecanoyl-sn-glycerol 3-phosphate -> 1-dodecanoyl-sn-glycerol 3-phosphate + Dodecanoate (n-C12:0) + H+  (periplasm)

82. Lysophospholipase L1 (2-acylglycerophosphotidate, n-C12:0) (periplasm) (LPLIPAL1A120pp), EC 3.1.1.5
   1-dodecanoyl-sn-glycerol 3-phosphate + H2O -> Dodecanoate (n-C12:0) + Glycerol 3-phosphate + H+  (periplasm)

83. Phospholipase A2 (phosphatidate, n-C14:0) (periplasm) (PLIPA2A140pp), EC 3.1.1.4
   H2O + 1,2-ditetradecanoyl-sn-glycerol 3-phosphate -> 1-tetradecanoyl-sn-glycerol 3-phosphate + H+ + Tetradecanoate (n-C14:0)  (periplasm)

84. Lysophospholipase L1 (2-acylglycerophosphotidate, n-C14:0) (periplasm) (LPLIPAL1A140pp), EC 3.1.1.5
   1-tetradecanoyl-sn-glycerol 3-phosphate + H2O -> Glycerol 3-phosphate + H+ + Tetradecanoate (n-C14:0)  (periplasm)

85. Phospholipase A2 (phosphatidate, n-C18:1) (periplasm) (PLIPA2A181pp)
   H2O + 1,2-dioctadec-11-enoyl-sn-glycerol 3-phosphate -> 1-octadec-11-enoyl-sn-glycerol 3-phosphate + H+ + Octadecenoate (n-C18:1)  (periplasm)

86. Lysophospholipase L1 (2-acylglycerophosphotidate, n-C18:1) (periplasm) (LPLIPAL1A181pp)
   1-octadec-11-enoyl-sn-glycerol 3-phosphate + H2O -> Glycerol 3-phosphate + H+ + Octadecenoate (n-C18:1)  (periplasm)

87. Sulfite reductase (SO3R)
   5 H+ + 3 Nicotinamide adenine dinucleotide - reduced + Sulfite -> 3 H2O + Hydrogen sulfide + 3 Nicotinamide adenine dinucleotide  (cytosol)